Organism: Photobacterium aquimaris. Proteins placed by automatic annotation (unreviewed entries).

Member: cytochrome-c oxidase (EC 7.1.1.9). Genes: ctaD (PAQU9191_02862, A0A1Y6KZE9), PAQU9191_00981 (A0A1Y6KZG5)
  4 Fe(II)-[cytochrome c] + O2 + 8 H(+)(in) = 4 Fe(III)-[cytochrome c] + 2 H2O + 4 H(+)(out) [RHEA:11436]
Other members. Genes: PAQU9191_00983 (A0A1Y6KU94)

Pathway: oxidative phosphorylation (energy metabolism) in Photobacterium aquimaris.
